A KEGG organism pathway
Organism: Weissella koreensis (Prokaryotes > Bacteria > Bacilli > Weissella)
The steps and any description are KEGG's general ones. This genome's genes are matched to them by orthology.

## Genes
WKK_04105: transcription-repair coupling factor [K03723; EC 5.6.2.4]
WKK_04510: excinuclease ABC subunit A [K03701]
WKK_06150: excinuclease ABC subunit B [K03702]
uvrC (WKK_00540): excinuclease ABC subunit C [K03703]
WKK_01815: superfamily I DNA/RNA helicase [K03657; EC 5.6.2.4]
WKK_06120: ATP-dependent DNA helicase PcrA [K03657; EC 5.6.2.4]
WKK_00380: DNA polymerase I [K02335; EC 2.7.7.7]
WKK_06125: DNA ligase, NAD-dependent [K01972; EC 6.5.1.2]

This pathway is Nucleotide excision repair - Weissella koreensis.
KEGG pathway wko03420
Class: Genetic Information Processing > Replication and repair
